Entner-Doudoroff pathway in Marinomonas aquiplantarum

Class: Carbohydrate metabolism. Proteins placed by automatic annotation (unreviewed entries).

Member: phosphogluconate dehydratase (EC 4.2.1.12). Genes: edd (DFP76_102309, A0A366D6I9)
  6-phospho-D-gluconate = 2-dehydro-3-deoxy-6-phospho-D-gluconate + H2O [RHEA:17277]
